Secondary Metabolites: Threonine Biosynthesis from Aspartate (SMP0446671)

Organism: Paraprevotella clara YIT 11840
Category: Metabolite Pathway / Metabolic
Propagated by homology from SMP0000992

Summary
The biosynthesis of threonine starts with L-aspartic acid being phosphorylated by an ATP driven Aspartate kinase resulting in an a release of an ADP and an L-aspartyl-4-phosphate. This compound interacts with a hydrogen ion through an NADPH driven aspartate semialdehyde dehydrogenase resulting in the release of a phosphate, an NADP and a L-aspartate-semialdehyde.The latter compound interacts with a hydrogen ion through a NADPH driven aspartate kinase / homoserine dehydrogenase resulting in the release of an NADP and a L-homoserine. L-homoserine is phosphorylated through an ATP driven homoserine kinase resulting in the release of an ADP, a hydrogen ion and a O-phosphohomoserine. The latter compound then interacts with a water molecule threonine synthase resulting in the release of a phosphate and an L-threonine.

Reactions among these elements
1. L-Aspartate-semialdehyde + Pyruvic acid <=> 2 Water + L-2,3-Dihydrodipicolinate; catalyst: 4-hydroxy-tetrahydrodipicolinate synthase
2. NADPH + L-Aspartate-semialdehyde + Hydrogen Ion => L-Homoserine + NADP; catalyst: Homoserine dehydrogenase
3. L-Aspartate-semialdehyde + Phosphate + NADP <= L-Aspartyl-4-phosphate + NADPH + Hydrogen Ion; catalyst: Aspartate-semialdehyde dehydrogenase

Compounds and other labels in the diagram
Adenosine diphosphate; Adenosine triphosphate; Aspartate; Hydrogen Ion; L-2,3-Dihydrodipicolinate; L-Aspartate-semialdehyde; L-Aspartic acid; L-Aspartyl-4-phosphate; L-Homoserine; L-Threonine; NADP; NADPH; O-Phosphohomoserine; Phosphate; Protein; Pyruvic acid; Water